One subsystem of 1544413.3 (emmamglass/ProbioticsAndWomensHealth), a genome-scale metabolic model of Corynebacterium lowii: 8 reactions and 9 genes.
The model file names no subsystems; reactions are grouped by the subsystem or pathway that their identifiers have in BiGG, VMH, KEGG or MetaCyc, so a group may be only a fragment of its pathway.
Identifiers like halg:HUG10_15900 are KEGG genes, often of other species, which seem to stand in for this genome's matching genes.

- Parapyruvate <=> 2 Pyruvate in the cytosol. 4-Hydroxy-4-Methyl-2-Oxoglutarate Pyruvate-Lyase (Pyruvate-Forming) (EC 4.1.3.17), encoded by halg:HUG10_15900.
- 4-Carboxy-4-hydroxy-2-oxoadipate <=> Pyruvate + Oxaloacetate in the cytosol. 4-Carboxy-4-Hydroxy-2-Oxoadipate Oxaloacetate-Lyase (Pyruvate-Forming) (EC 4.1.3.17), encoded by halg:HUG10_15900.
- Protocatechuate + O2 => 3-Carboxy-cis,cis-muconate + 2 H+ in the cytosol. Protocatechuate:oxygen 3,4-oxidoreductase (decyclizing) (EC 1.13.11.3), encoded by rag:B739_1836.
- H2O + 2-Pyrone-4,6-dicarboxylate <=> 4-Carboxy-2-hydroxyhexa-2,4-dienedioate + H+ in the cytosol. 2-Pyrone-4,6-dicarboxylate lactonohydrolase (EC 3.1.1.57), encoded by camu:CA2015_3712 or bmk:DM80_94.
- 4-Carboxymuconolactone + H+ => 3-oxoadipate-enol-lactone + CO2 in the cytosol. 4-Carboxymuconolactone carboxy-lyase (EC 4.1.1.44), encoded by llj:LG36_0836.
- 3-oxoadipate-enol-lactone + H2O <=> 3-Oxoadipate + H+ in the cytosol. 4-Carboxymethylbut-3-en-4-olide enol-lactonohydrolase (EC 3.1.1.24), encoded by brs:S23_21920.
- 4-Carboxy-4-hydroxy-2-oxoadipate <=> 4-Oxalomesaconate + H2O in the cytosol. 2-Hydroxy-4-oxobutane-1,2,4-tricarboxylate 2,3-hydro-lyase (EC 4.2.1.83), encoded by sacs:SUSAZ_05460.
- 3-Hydroxypimelyl-CoA + NAD <=> 3-Ketopimelyl-CoA + NADH + H+ in the cytosol. 3-hydroxypimeloyl-CoA:NAD+ oxidoreductase (EC 1.1.1.259), encoded by cbw:RR42_s3042 or csan:E3227_06540.

Genes: halg:HUG10_15900, rag:B739_1836, camu:CA2015_3712, bmk:DM80_94, llj:LG36_0836, brs:S23_21920, sacs:SUSAZ_05460, cbw:RR42_s3042, csan:E3227_06540

Subsystem: Benzoate degradation